A KEGG organism pathway
Organism: Vibrio diabolicus (Prokaryotes > Bacteria > other Gammaproteobacteria > Vibrio)
Derived from the reference map by orthology, which does not show that the pathway is active here.

Genes
  AL552_09805: preprotein translocase subunit SecY [K03076]
  AL552_23485: protein translocase subunit SecE [K03073]
  AL552_20950: preprotein translocase subunit SecG [K03075]
  secD (AL552_05365): protein translocase subunit SecD [K03072]
  secD (AL552_11305): protein translocase subunit SecD [K03072]
  secF (AL552_11310): protein translocase subunit SecF [K03074]
  AL552_11300: preprotein translocase subunit YajC [K03210]
  AL552_24400: membrane protein insertase YidC [K03217]
  AL552_10630: preprotein translocase subunit SecA [K03070; EC 7.4.2.8]
  AL552_23045: protein-export protein SecB [K03071]
  AL552_21310: signal recognition particle protein [K03106; EC 3.6.5.4]
  ffs (AL552_13185): signal recognition particle sRNA small type [K01983]
  AL552_23830: signal recognition particle-docking protein FtsY [K03110]
  AL552_25140: twin-arginine translocase subunit TatA [K03116]
  AL552_25145: twin-arginine translocase subunit TatB [K03117]
  tatC (AL552_25150): twin-arginine translocase subunit TatC [K03118]
  lepB (AL552_21565): signal peptidase I [K03100; EC 3.4.21.89]
  AL552_10985: lipoprotein signal peptidase [K03101; EC 3.4.23.36]

The pathway described above: Protein export - Vibrio diabolicus
KEGG pathway vdb03060
Class: Genetic Information Processing > Folding, sorting and degradation
